# DNA damage response > nonhomologous end-joining (NHEJ) repair > LIG4-XRCC4 ligase complex

Organism: Solanum lycopersicum
Source: MapMan bin assignment (MapMan store resource 539)

DNA damage response > nonhomologous end-joining (NHEJ) repair > LIG4-XRCC4 ligase complex > DNA ligase component LIG4 (1):
- Solyc07g017990

DNA damage response > nonhomologous end-joining (NHEJ) repair > LIG4-XRCC4 ligase complex > component XRCC4 (1):
- LOC101252591 (DNA repair protein XRCC4)

Identifier: 14.4.3
Parent bin: DNA damage response > nonhomologous end-joining (NHEJ) repair
Child terms with annotated genes: DNA damage response > nonhomologous end-joining (NHEJ) repair > LIG4-XRCC4 ligase complex > DNA ligase component LIG4 (1); DNA damage response > nonhomologous end-joining (NHEJ) repair > LIG4-XRCC4 ligase complex > component XRCC4 (1)
